Proline biosynthesis in Parasphingorhabdus litoris DSM 22379

Genome GCF_020906275.1 (Alphaproteobacteria); 3 of 4 orthologous groups present.

- ProB, Glutamate 5-kinase (COG0263; EC 2.7.2.11): BS29_RS11575 (WP_229953808.1, 369 aa)
- ProA, Gamma-glutamyl phosphate reductase (COG0014; EC 1.2.1.41): BS29_RS16875 (WP_229954794.1, 417 aa)
- ProC, Pyrroline-5-carboxylate reductase (COG0345; EC 1.5.1.2): BS29_RS13340 (WP_229954130.1, 270 aa)
Not found in this genome: OCDMu (COG2423)
